Organism: Glycine max
Source: MapMan bin assignment (MapMan store resource 533)

Biosynthesis (50):
- glyma.02g059400
- glyma.03g238200
- glyma.05g060700
- glyma.05g096600
- glyma.11g193500
- LOC100776594 (probable galacturonosyltransferase-like 4)
- LOC100777505 (beta-1,4-xylosyltransferase IRX14)
- LOC100777749 (beta-1,4-xylosyltransferase IRX9)
- LOC100778054 (probable galacturonosyltransferase-like 3)
- LOC100778263 (probable galacturonosyltransferase-like 9)
- LOC100780084 (probable galacturonosyltransferase-like 10)
- LOC100780439 (UDP-glucuronate:xylan alpha-glucuronosyltransferase 1)
- LOC100780684 (UDP-glucuronate:xylan alpha-glucuronosyltransferase 2)
- LOC100782077 (probable glucuronoxylan glucuronosyltransferase IRX7)
- LOC100782450 (beta-1,4-xylosyltransferase IRX9)
- LOC100783054 (probable galacturonosyltransferase-like 2)
- LOC100783884 (UDP-glucuronate:xylan alpha-glucuronosyltransferase 1)
- LOC100784320 (probable galacturonosyltransferase-like 4)
- LOC100785607 (beta-1,4-xylosyltransferase IRX9)
- LOC100787339 (putative UDP-glucuronate:xylan alpha-glucuronosyltransferase 3)
- LOC100788223 (beta-1,4-xylosyltransferase IRX14)
- LOC100789348 (probable beta-1,4-xylosyltransferase IRX9H)
- LOC100790621 (probable beta-1,4-xylosyltransferase IRX9H)
- LOC100795248 (UDP-glucuronate:xylan alpha-glucuronosyltransferase 2)
- LOC100796246 (putative UDP-glucuronate:xylan alpha-glucuronosyltransferase 3)
- LOC100797122 (probable beta-1,4-xylosyltransferase IRX10L)
- LOC100797984 (probable glucuronoxylan glucuronosyltransferase IRX7)
- LOC100798124 (probable galacturonosyltransferase-like 7)
- LOC100800085 (probable beta-1,4-xylosyltransferase IRX10L)
- LOC100801272 (probable galacturonosyltransferase-like 7)
- LOC100802180 (probable galacturonosyltransferase-like 3)
- LOC100802240 (probable galacturonosyltransferase-like 1)
- LOC100803434 (beta-1,4-xylosyltransferase IRX9)
- LOC100804618 (beta-1,4-xylosyltransferase IRX14)
- LOC100805221 (probable galacturonosyltransferase-like 7)
- LOC100806754 (probable galacturonosyltransferase-like 1)
- LOC100807050 (probable glucuronoxylan glucuronosyltransferase IRX7)
- LOC100808765 (probable beta-1,4-xylosyltransferase IRX9H-like)
- LOC100809111 (probable galacturonosyltransferase-like 7)
- LOC100809361 (UDP-glucuronate:xylan alpha-glucuronosyltransferase 1)
- LOC100809680 (putative UDP-glucuronate:xylan alpha-glucuronosyltransferase 4)
- LOC100809892 (probable beta-1,4-xylosyltransferase IRX9H)
- LOC100810442 (probable galacturonosyltransferase-like 1)
- LOC100812365 (UDP-glucuronate:xylan alpha-glucuronosyltransferase 2)
- LOC100812586 (probable galacturonosyltransferase-like 10)
- LOC100812747 (probable beta-1,4-xylosyltransferase IRX10L)
- LOC100813364 (probable galacturonosyltransferase-like 9)
- LOC100818099 (probable galacturonosyltransferase-like 1)
- LOC100818347 (putative UDP-glucuronate:xylan alpha-glucuronosyltransferase 4)
- PGLCAT8 (glycosyltransferase)

Modification and degradation (27):
glyma.16g098800, LOC100777555, LOC100780444, LOC100782397, LOC100784250, LOC100785571, LOC100785578, LOC100785597, LOC100785873, LOC100785941, LOC100787763, LOC100789158, LOC100789678, LOC100789791, LOC100789919, LOC100790014, LOC100792755, LOC100794337, LOC100801147, LOC100804200, LOC100807879, LOC100808555, LOC100812805, LOC100816250, LOC100816678,
LOC100817430, LOC100818319

MapMan bin: Cell wall organisation > hemicellulose > xylan
Identifier: 21.2.2
Parent bin: Cell wall organisation > hemicellulose
Child terms with annotated genes: Cell wall organisation > hemicellulose > xylan > biosynthesis (50); Cell wall organisation > hemicellulose > xylan > modification and degradation (27)
